Fatty acid beta-oxidation in Hymenobacter metallicola

Class: Lipid metabolism. Proteins placed by automatic annotation (unreviewed entries).

Member: 3-hydroxyacyl-CoA dehydrogenase (EC 1.1.1.35). Genes: E5K02_15705 (A0A4Z0QB11)
  a (3S)-3-hydroxyacyl-CoA + NAD(+) = a 3-oxoacyl-CoA + NADH + H(+) [RHEA:22432]
